Organism: Cupriavidus nantongensis. Proteins placed by automatic annotation (unreviewed entries).

Sub-pathway: phosphatidylglycerol from CDP-diacylglycerol
Step 2 of 2: phosphatidylglycerophosphatase (EC 3.1.3.27). Genes: A2G96_19625 (A0A142JNX7)
  a 1,2-diacyl-sn-glycero-3-phospho-(1'-sn-glycero-3'-phosphate) + H2O = a 1,2-diacyl-sn-glycero-3-phospho-(1'-sn-glycerol) + phosphate [RHEA:33751]

Pathway: phosphatidylglycerol biosynthesis (phospholipid metabolism) in Cupriavidus nantongensis.
